Organism: Cucumis sativus L.
Source: MapMan bin assignment (PLAZA 5.0)

Oxidoreductase acting on CH-OH group of donor (59):
CsaV3_1G000030, CsaV3_1G004440, CsaV3_1G007520, CsaV3_1G034560, CsaV3_1G037030, CsaV3_1G037050, CsaV3_1G037070, CsaV3_1G037080, CsaV3_1G037100, CsaV3_1G037110, CsaV3_1G037460, CsaV3_1G037470, CsaV3_1G037480, CsaV3_1G037490, CsaV3_1G037510, CsaV3_1G037520, CsaV3_1G037530, CsaV3_1G037540, CsaV3_1G042040, CsaV3_2G001870, CsaV3_2G001880, CsaV3_2G010580, CsaV3_2G018010, CsaV3_2G018020, CsaV3_3G018840,
CsaV3_3G019040, CsaV3_3G030860, CsaV3_3G030870, CsaV3_3G033310, CsaV3_3G034610, CsaV3_3G034620, CsaV3_3G046050, CsaV3_4G003090, CsaV3_4G003210, CsaV3_4G003260, CsaV3_4G003990, CsaV3_4G025300, CsaV3_4G025310, CsaV3_4G025320, CsaV3_4G025330, CsaV3_4G025340, CsaV3_4G034210, CsaV3_4G037630, CsaV3_5G001380, CsaV3_5G008370, CsaV3_5G012370, CsaV3_5G013140, CsaV3_5G013150, CsaV3_5G020610, CsaV3_5G026900,
CsaV3_5G027250, CsaV3_5G030140, CsaV3_6G044830, CsaV3_6G052530, CsaV3_6G052540, CsaV3_6G052550, CsaV3_6G052560, CsaV3_6G052570, CsaV3_6G052580

Oxidoreductase acting on diphenol or related substance as donor (28):
CsaV3_6G043000, CsaV3_6G039610, CsaV3_1G036510, CsaV3_2G016920, CsaV3_7G006240, CsaV3_4G005700, CsaV3_4G017640, CsaV3_1G042190, CsaV3_1G007050, CsaV3_4G037070, CsaV3_5G035880, CsaV3_3G016160, CsaV3_4G017670, CsaV3_4G017610, CsaV3_5G003960, CsaV3_1G042200, CsaV3_4G025870, CsaV3_7G027110, CsaV3_5G005960, CsaV3_1G010660, CsaV3_6G002020, CsaV3_7G003530, CsaV3_5G017570, CsaV3_4G017620, CsaV3_6G045670,
CsaV3_1G042210, CsaV3_1G004990, CsaV3_7G001430

Oxidoreductase acting on single donor with incorporation of molecular oxygen (16):
CsaV3_2G005350, CsaV3_2G005360, CsaV3_2G006370, CsaV3_2G006380, CsaV3_2G006390, CsaV3_2G006420, CsaV3_2G006440, CsaV3_2G006460, CsaV3_2G006470, CsaV3_2G023200, CsaV3_2G023210, CsaV3_2G023220, CsaV3_4G023860, CsaV3_4G023890, CsaV3_6G038170, CsaV3_7G027160

Oxidoreductase acting on paired donor with incorporation or reduction of molecular oxygen (208):
CsaV3_4G034850, CsaV3_6G033750, CsaV3_2G028920, CsaV3_4G034800, CsaV3_3G017740, CsaV3_3G032320, CsaV3_7G025110, CsaV3_2G026310, CsaV3_1G001120, CsaV3_5G037020, CsaV3_3G032300, CsaV3_1G008980, CsaV3_1G008990, CsaV3_3G001960, CsaV3_5G030930, CsaV3_3G017190, CsaV3_4G004330, CsaV3_2G035450, CsaV3_6G042390, CsaV3_3G044970, CsaV3_2G035440, CsaV3_6G046570, CsaV3_1G009080, CsaV3_1G009060, CsaV3_5G030830,
CsaV3_4G032760, CsaV3_4G009640, CsaV3_7G008890, CsaV3_3G044710, CsaV3_6G007560, CsaV3_1G028060, CsaV3_1G009030, CsaV3_6G045900, CsaV3_1G009000, CsaV3_6G045850, CsaV3_6G051310, CsaV3_5G033460, CsaV3_6G051290, CsaV3_5G030870, CsaV3_1G028310, CsaV3_5G003470, CsaV3_5G003840, CsaV3_3G044680, CsaV3_3G012250, CsaV3_3G043450, CsaV3_5G026940, CsaV3_3G020640, CsaV3_1G008970, CsaV3_3G044740, CsaV3_3G044980,
CsaV3_1G028070, CsaV3_4G028550, CsaV3_5G003820, CsaV3_3G044670, CsaV3_3G044700, CsaV3_2G009060, CsaV3_6G045910, CsaV3_3G009510, CsaV3_6G043620, CsaV3_1G009010, CsaV3_4G032670, CsaV3_5G003830, CsaV3_2G036360, CsaV3_5G015610, CsaV3_3G044660, CsaV3_3G040220, CsaV3_1G008960, CsaV3_5G000850, CsaV3_1G043210, CsaV3_5G010170, CsaV3_7G027420, CsaV3_7G021550, CsaV3_2G036340, CsaV3_2G009140, CsaV3_4G007200,
CsaV3_7G008900, CsaV3_5G030890, CsaV3_7G027450, CsaV3_3G044650, CsaV3_3G022960, CsaV3_3G012280, CsaV3_5G010180, CsaV3_6G049160, CsaV3_5G030850, CsaV3_6G007600, CsaV3_5G039210, CsaV3_3G012260, CsaV3_3G030690, CsaV3_6G042340, CsaV3_3G012240, CsaV3_3G044620, CsaV3_5G002710, CsaV3_6G045860, CsaV3_4G004090, CsaV3_5G003850, CsaV3_3G036710, CsaV3_4G034860, CsaV3_1G007730, CsaV3_1G028300, CsaV3_1G009020,
CsaV3_3G005490, CsaV3_6G045890, CsaV3_1G008950, CsaV3_3G012270, CsaV3_1G007710, CsaV3_6G043610, CsaV3_4G000540, CsaV3_2G035460, CsaV3_1G008940, CsaV3_3G031760, CsaV3_5G029550, CsaV3_5G033450, CsaV3_3G032310, CsaV3_5G030840, CsaV3_2G009070, CsaV3_1G005340, CsaV3_6G043630, CsaV3_1G005350, CsaV3_3G031270, CsaV3_3G044640, CsaV3_3G002550, CsaV3_3G039060, CsaV3_1G043200, CsaV3_6G007550, CsaV3_1G009100,
CsaV3_3G009480, CsaV3_3G044960, CsaV3_3G041420, CsaV3_5G030820, CsaV3_2G027780, CsaV3_4G007210, CsaV3_2G036320, CsaV3_6G000290, CsaV3_1G009090, CsaV3_1G040830, CsaV3_3G031260, CsaV3_6G042380, CsaV3_5G003810, CsaV3_6G007540, CsaV3_6G043650, CsaV3_1G039650, CsaV3_5G011150, CsaV3_7G008930, CsaV3_5G003510, CsaV3_5G003490, CsaV3_2G036280, CsaV3_6G008980, CsaV3_2G035340, CsaV3_2G036290, CsaV3_3G001950,
CsaV3_3G049420, CsaV3_7G032850, CsaV3_6G042350, CsaV3_7G027410, CsaV3_7G008910, CsaV3_5G030310, CsaV3_5G005790, CsaV3_5G030900, CsaV3_5G003520, CsaV3_6G045880, CsaV3_3G026530, CsaV3_3G044720, CsaV3_6G045870, CsaV3_1G006140, CsaV3_7G031290, CsaV3_3G004680, CsaV3_6G038010, CsaV3_6G042360, CsaV3_2G001960, CsaV3_2G035960, CsaV3_5G030920, CsaV3_7G027400, CsaV3_4G034790, CsaV3_1G007770, CsaV3_2G035310,
CsaV3_2G035320, CsaV3_5G030910, CsaV3_5G030860, CsaV3_UNG227910, CsaV3_1G009050, CsaV3_3G012230, CsaV3_5G015180, CsaV3_3G028530, CsaV3_5G033440, CsaV3_5G005800, CsaV3_6G045840, CsaV3_3G033740, CsaV3_1G043190, CsaV3_1G035670, CsaV3_6G051300, CsaV3_5G003460, CsaV3_1G044060, CsaV3_2G017840, CsaV3_3G044750, CsaV3_3G039940, CsaV3_2G012920, CsaV3_3G003570, CsaV3_2G036300, CsaV3_2G036310, CsaV3_5G004650,
CsaV3_6G000540, CsaV3_3G012290, CsaV3_3G044690, CsaV3_1G011060, CsaV3_UNG227890, CsaV3_4G034840, CsaV3_2G035650, CsaV3_3G012300

Oxidoreductase acting on CH or CH2 group (1):
CsaV3_3G042420

Oxidoreductase acting on iron-sulfur protein as donor (1):
CsaV3_6G052330

Oxidoreductase acting on aldehyde or oxo group of donor (4):
CsaV3_4G024200, CsaV3_4G028150, CsaV3_6G022360, CsaV3_4G005260

Oxidoreductase acting on CH-CH group of donor (30):
CsaV3_1G014810, CsaV3_1G030030, CsaV3_2G014810, CsaV3_2G014820, CsaV3_2G014830, CsaV3_2G028820, CsaV3_2G033050, CsaV3_3G018640, CsaV3_3G030350, CsaV3_3G030360, CsaV3_4G037360, CsaV3_5G004760, CsaV3_5G017240, CsaV3_5G025120, CsaV3_5G035100, CsaV3_5G035110, CsaV3_5G035120, CsaV3_5G039240, CsaV3_6G001080, CsaV3_6G032400, CsaV3_6G049820, CsaV3_7G000090, CsaV3_7G000100, CsaV3_7G000120, CsaV3_7G006220,
CsaV3_7G006670, CsaV3_7G006680, CsaV3_7G006690, CsaV3_7G007650, CsaV3_UNG218460

Oxidoreductase acting on CH-NH2 group of donor (2):
CsaV3_1G001170, CsaV3_3G047810

Oxidoreductase acting on NADH or NADPH (1):
CsaV3_2G002740

Oxidoreductase acting on other nitrogenous compound as donor (2):
CsaV3_2G026770, CsaV3_5G023360

Oxidoreductase acting on sulfur group of donor (2):
CsaV3_1G046220, CsaV3_4G004340

MapMan bin: Enzyme classification > EC_1 oxidoreductases
Identifier: 50.1
Parent bin: Enzyme classification
Child terms with annotated genes: Enzyme classification > EC_1 oxidoreductases > EC_1.1 oxidoreductase acting on CH-OH group of donor (59); Enzyme classification > EC_1 oxidoreductases > EC_1.10 oxidoreductase acting on diphenol or related substance as donor (28); Enzyme classification > EC_1 oxidoreductases > EC_1.13 oxidoreductase acting on single donor with incorporation of molecular oxygen (oxygenase) (16); Enzyme classification > EC_1 oxidoreductases > EC_1.14 oxidoreductase acting on paired donor with incorporation or reduction of molecular oxygen (208); Enzyme classification > EC_1 oxidoreductases > EC_1.17 oxidoreductase acting on CH or CH2 group (1); Enzyme classification > EC_1 oxidoreductases > EC_1.18 oxidoreductase acting on iron-sulfur protein as donor (1); Enzyme classification > EC_1 oxidoreductases > EC_1.2 oxidoreductase acting on aldehyde or oxo group of donor (4); Enzyme classification > EC_1 oxidoreductases > EC_1.3 oxidoreductase acting on CH-CH group of donor (30); Enzyme classification > EC_1 oxidoreductases > EC_1.4 oxidoreductase acting on CH-NH2 group of donor (2); Enzyme classification > EC_1 oxidoreductases > EC_1.6 oxidoreductase acting on NADH or NADPH (1); Enzyme classification > EC_1 oxidoreductases > EC_1.7 oxidoreductase acting on other nitrogenous compound as donor (2); Enzyme classification > EC_1 oxidoreductases > EC_1.8 oxidoreductase acting on sulfur group of donor (2)
